Pathway: Two-component system - Massilia varians
KEGG pathway mvar02020
Organism: Massilia varians (Prokaryotes > Bacteria > Betaproteobacteria > Massilia)
Projected from a reference pathway through KEGG orthologs, so not all of it need apply to this organism.
Class: Environmental Information Processing > Signal transduction

Interactions and regulation (reference wiring, genes placed by orthology)
  Key: -> activation, -| inhibition, => induced expression, =| repressed expression, --- binding, -+- dissociation, ..> indirect effect, -/- lost interaction, ... state change.
  Orthophosphate is linked to phoR (relation type not given)
  phoR -> phoB_2 (phosphorylation)
  phoB_2 => MasN3_45380 [ALP]/MasN3_45390 [ALP]
  Potassium cation is linked to MasN3_34940 [envZ] (relation type not given)
  MasN3_34940 [envZ] -> ompR (phosphorylation)
  Copper is linked to MasN3_06880 [cusS] (relation type not given)
  MasN3_06880 [cusS] -> irlR/MasN3_26110 [cusR] (phosphorylation)
  irlR/MasN3_26110 [cusR] => MasN3_26840 [cusC]; MasN3_26130 [cusF]; MasN3_26060 [cusB]/MasN3_26850 [cusB]; MasN3_26050 [cusA]/MasN3_26860 [cusA]
  MasN3_37600 [baeS] -> baeR (phosphorylation)
  baeR =| MasN3_06760 [mdtA]/MasN3_35270 [mdtA]; MasN3_06770 [mdtB]/MasN3_35260 [mdtB]; MasN3_35250 [mdtC]
  L-Noradrenaline/L-Adrenaline -> MasN3_30650 [qseC]
  MasN3_30650 [qseC] -> MasN3_30660 [qseB] (phosphorylation)
  MasN3_30660 [qseB] => fliC; fliA; motA/motC; flhD; flhC
  glnD -> glnK/MasN3_27010 [glnB]
  glnK/MasN3_27010 [glnB] -> ntrB
  ntrB -> ntrC_2 (phosphorylation)
  ntrC_2 => MasN3_47470 [glnA]
  Nitrogen is linked to ntrB and MasN3_10340 [ntrY] (relation type not given)
  MasN3_10340 [ntrY] -> MasN3_10350 [ntrX] (phosphorylation)
  MasN3_45330 [pilS] -> the complex of pilR + rpoN (phosphorylation)
  the complex of pilR + rpoN => MasN3_47100 [pilA]
  L-Noradrenaline/L-Adrenaline is linked to MasN3_30650 [qseC] (relation type not given)
  the complex of pilJ + MasN3_44970 [chpA] + MasN3_44990 [pilI] -> MasN3_45010 [pilG]; pilH (phosphorylation)
  the complex of cheA/MasN3_38730 [cheA] + aer group (aer, cheM, MasN3_01830 [mcp], MasN3_18300 [mcp], MasN3_09220 [mcp], MasN3_10480 [mcp], MasN3_11480 [mcp], MasN3_14230 [mcp], MasN3_14510 [mcp], MasN3_18600 [mcp], MasN3_24440 [mcp], MasN3_32890 [mcp], MasN3_39330 [mcp], MasN3_39390 [mcp], MasN3_40130 [mcp]) + cheW-2/MasN3_14500 [cheW]/MasN3_34850 [cheW] -> MasN3_34430 [cheY]/MasN3_34490 [cheY]; cheB1/MasN3_38900 [cheB]; MasN3_25700 [cheV] (phosphorylation)
  cheB1/MasN3_38900 [cheB] -| aer group (demethylation)
  cheR/MasN3_32590 [cheR]/MasN3_38910 [cheR] -> aer group (methylation)
  Succinate/Fumarate is linked to dctS (relation type not given)
  dctS -> dctR (phosphorylation)
  dctR => MasN3_18830 [dctP]/MasN3_25010 [dctP]/MasN3_44430 [dctP]; MasN3_18840 [dctQ]; MasN3_18850 [dctM]
  MasN3_28100 [regB] -> MasN3_28090 [regA] (phosphorylation)
  MasN3_28090 [regA] => MasN3_28080 [CYC]/MasN3_42560 [CYC]/MasN3_46030 [CYC]; petA; petB; petC; fixN; MasN3_33350 [ccoO]; MasN3_33340 [ccoQ]; MasN3_33330 [ccoP]; cioA; cioB
  MasN3_40930 [flgM] -| fliA

Genes
  phoR (MasN3_21480): phosphate regulon sensor histidine kinase PhoR [K07636; EC 2.7.13.3]
  phoB_2 (MasN3_21470): DNA-binding response regulator [K07657]
  MasN3_45380: alkaline phosphatase [K01077; EC 3.1.3.1]
  MasN3_45390: alkaline phosphatase [K01077; EC 3.1.3.1]
  MasN3_49180: hypothetical protein [K01113; EC 3.1.3.1]
  pstS_1 (MasN3_12050): phosphate-binding protein PstS [K02040]
  pstS_2 (MasN3_21420): phosphate-binding protein PstS [K02040]
  MasN3_34940: two-component sensor histidine kinase [K07638; EC 2.7.13.3]
  ompR (MasN3_34930): DNA-binding response regulator [K07659]
  MasN3_33940: peptidase [K04771; EC 3.4.21.107]
  MasN3_39600: peptidase [K04771; EC 3.4.21.107]
  MasN3_37600: hypothetical protein [K07642; EC 2.7.13.3]
  baeR (MasN3_37610): DNA-binding response regulator [K07664]
  MasN3_06760: hypothetical protein [K07799]
  MasN3_35270: hypothetical protein [K07799]
  MasN3_06770: multidrug transporter [K07788]
  MasN3_35260: transport system membrane protein [K07788]
  MasN3_35250: transport system membrane protein [K07789]
  MasN3_06880: two-component sensor histidine kinase [K07644; EC 2.7.13.3]
  irlR (MasN3_06870): DNA-binding response regulator [K07665]
  MasN3_26110: DNA-binding response regulator [K07665]
  MasN3_26840: transporter [K07796]
  MasN3_26130: hypothetical protein [K07810]
  MasN3_26060: cobalt transporter [K07798]
  MasN3_26850: hypothetical protein [K07798]
  MasN3_26050: cation transporter [K07787]
  MasN3_26860: cation transporter [K07787]
  MasN3_30650: two-component sensor histidine kinase [K07645; EC 2.7.13.3]
  MasN3_30660: DNA-binding response regulator [K07666]
  flhD (MasN3_34550): flagellar transcriptional regulator FlhD [K02403]
  flhC (MasN3_34540): flagellar transcriptional regulator FlhC [K02402]
  fliC (MasN3_40500): flagellin [K02406]
  fliA (MasN3_41040): RNA polymerase sigma factor FliA [K02405]
  motA (MasN3_34520): flagellar motor protein MotA [K02556]
  motC (MasN3_41030): flagellar motor protein [K02556]
  MasN3_28920: hypothetical protein [K07793]
  MasN3_28900: hypothetical protein [K07795]
  MasN3_11850: cytochrome c oxidase subunit I [K02259; EC 1.17.99.9]
  dnaA (MasN3_00010): chromosomal replication initiator protein DnaA [K02313]
  MasN3_01570: hypothetical protein [K08641; EC 3.4.13.22]
  MasN3_37970: lyase [K01644; EC 4.1.3.34]
  natA (MasN3_10630): sodium ABC transporter ATP-binding protein [K09697; EC 7.2.2.4]
  MasN3_05790: sensor histidine kinase [K07675; EC 2.7.13.3]
  MasN3_05770: DNA-binding response regulator [K07689]
  MasN3_40470: hypothetical protein [K07689]
  MasN3_10890: DNA-binding response regulator [K07693]
  MasN3_01320: hypothetical protein [K02651]
  MasN3_04120: hypothetical protein [K02651]
  MasN3_04150: pilus assembly-related, exported protein [K02279]
  MasN3_04160: hypothetical protein [K02280]
  MasN3_04180: pilus assembly-related protein [K02282]
  MasN3_04190: type II/IV secretion system-related protein [K02283; EC 7.4.2.8]
  MasN3_04200: hypothetical protein [K12510]
  MasN3_01280: hypothetical protein [K12511]
  MasN3_04210: hypothetical protein [K12511]
  glnD (MasN3_31270): bifunctional uridylyltransferase/uridylyl-removing enzyme [K00990; EC 2.7.7.59]
  glnK (MasN3_20030): nitrogen regulatory protein P-II 1 [K04751]
  MasN3_27010: nitrogen regulatory protein P-II 1 [K04751]
  ntrB (MasN3_13800): signal transduction histidine kinase [K07708; EC 2.7.13.3]
  ntrC_2 (MasN3_13810): nitrogen regulation protein NR(I) [K07712]
  MasN3_47470: glutamine synthetase [K01915; EC 6.3.1.2]
  MasN3_10340: PAS domain-containing sensor histidine kinase [K13598; EC 2.7.13.3]
  MasN3_10350: two-component system response regulator [K13599]
  MasN3_01440: acetyl-CoA acetyltransferase [K00626; EC 2.3.1.9]
  phbA (MasN3_03250): acetyl-CoA acetyltransferase [K00626; EC 2.3.1.9]
  dctA_1 (MasN3_32020): C4-dicarboxylate transport protein [K11103]
  dctA_2 (MasN3_44080): C4-dicarboxylate transport protein [K11103]
  MasN3_45330: PAS domain-containing sensor histidine kinase [K02668; EC 2.7.13.3]
  pilR (MasN3_45320): sigma-54-dependent Fis family transcriptional regulator [K02667]
  rpoN (MasN3_07530): RNA polymerase sigma-54 factor [K03092]
  MasN3_47100: prepilin-type N-terminal cleavage/methylation domain-containing protein [K02650]
  MasN3_32590: chemotaxis protein R [K00575; EC 2.1.1.80]
  cheR (MasN3_34460): chemotaxis protein methyltransferase [K00575; EC 2.1.1.80]
  MasN3_38910: chemotaxis protein CheR [K00575; EC 2.1.1.80]
  MasN3_01830: hypothetical protein [K03406, K05874]
  cheM (MasN3_08980): methyl-accepting chemotaxis protein [K03406]
  MasN3_09220: methyl-accepting chemotaxis protein [K03406]
  MasN3_10480: methyl-accepting chemotaxis protein [K03406]
  MasN3_11480: methyl-accepting chemotaxis protein [K03406]
  MasN3_14230: methyl-accepting chemotaxis protein [K03406]
  MasN3_14510: hypothetical protein [K03406]
  MasN3_18300: methyl-accepting chemotaxis protein [K03406, K05874]
  MasN3_18600: methyl-accepting chemotaxis protein [K03406]
  MasN3_24440: methyl-accepting chemotaxis protein [K03406]
  MasN3_32890: methyl-accepting chemotaxis protein [K03406]
  MasN3_39330: methyl-accepting chemotaxis protein [K03406]
  MasN3_39390: hypothetical protein [K03406]
  MasN3_40130: methyl-accepting chemotaxis protein [K03406]
  aer (MasN3_33420): aerotaxis receptor [K03776]
  MasN3_14500: chemotaxis protein CheW [K03408]
  cheW-2 (MasN3_34470): chemotaxis protein CheW [K03408]
  MasN3_34850: hypothetical protein [K03408]
  cheA (MasN3_34480): chemotaxis protein CheA [K03407; EC 2.7.13.3]
  MasN3_38730: hypothetical protein [K03407; EC 2.7.13.3]
  MasN3_34430: response regulator [K03413]
  MasN3_34490: transcriptional regulator [K03413]
  cheB1 (MasN3_34440): chemotaxis response regulator protein-glutamate methylesterase 1 [K03412; EC 3.1.1.61, 3.5.1.44]
  MasN3_38900: chemotaxis protein CheB [K03412; EC 3.1.1.61, 3.5.1.44]
  MasN3_25700: chemotaxis protein CheV [K03415]
  pilJ (MasN3_44980): protein PilJ [K02660]
  MasN3_44990: hypothetical protein [K02659]
  MasN3_44970: hypothetical protein [K06596]
  MasN3_45010: response regulator [K02657]
  pilH (MasN3_45000): response regulator [K02658]
  MasN3_36600: histidine kinase [K11354; EC 2.7.13.3]
  dctS (MasN3_44440): PAS domain-containing sensor histidine kinase [K11711; EC 2.7.13.3]
  dctR (MasN3_44450): DNA-binding response regulator [K11712]
  MasN3_18830: C4-dicarboxylate ABC transporter [K11688]
  MasN3_25010: C4-dicarboxylate ABC transporter [K11688]
  MasN3_44430: C4-dicarboxylate ABC transporter [K11688]
  MasN3_18840: membrane protein [K11689]
  MasN3_18850: membrane protein [K11690]
  gltL (MasN3_49110): arginine ABC transporter ATP-binding protein [K10004; EC 7.4.2.1]
  MasN3_28100: two-component sensor histidine kinase [K15011; EC 2.7.13.3]
  MasN3_28090: DNA-binding response regulator [K15012]
  petA (MasN3_04550): ubiquinol-cytochrome c reductase iron-sulfur subunit [K00411; EC 7.1.1.8]
  petB (MasN3_04540): cytochrome b [K00412]
  petC (MasN3_04530): cytochrome c [K00413]
  MasN3_28080: hypothetical protein [K08738]
  MasN3_42560: hypothetical protein [K08738]
  MasN3_46030: hypothetical protein [K08738]
  fixN (MasN3_33360): cytochrome c oxidase, cbb3-type subunit I [K00404; EC 7.1.1.9]
  MasN3_33350: cytochrome-c oxidase, cbb3-type subunit II [K00405]
  MasN3_33340: hypothetical protein [K00407]
  MasN3_33330: Cbb3-type cytochrome c oxidase subunit [K00406]
  cioA (MasN3_33180): cytochrome ubiquinol oxidase subunit I [K00425; EC 7.1.1.7]
  cioB (MasN3_33170): cyanide insensitive terminal oxidase [K00426; EC 7.1.1.7]
  MasN3_09110: membrane protein [K12340]
  MasN3_47730: outer membrane protein [K12340]
  MasN3_03900: sugar ABC transporter substrate-binding protein [K01991]
  MasN3_16980: hypothetical protein [K01991]
  MasN3_21660: hypothetical protein [K01991]
  MasN3_41320: capsular polysaccharide transporter [K01991]
  MasN3_41310: protein-tyrosine-phosphatase [K25307; EC 3.1.3.48]
  MasN3_21670: tyrosine-protein kinase involved in EPS biosynthesis [K16692; EC 2.7.10.3]
  MasN3_41300: tyrosine-protein kinase involved in EPS biosynthesis [K16692; EC 2.7.10.3]
  MasN3_05890: UDP-N-acetyl glucosamine 2-epimerase [K01791; EC 5.1.3.14]
  wecC (MasN3_05880): UDP-N-acetyl-D-mannosamine dehydrogenase [K02472; EC 1.1.1.336]
  egl2 (MasN3_29300): endoglucanase [K01179; EC 3.2.1.4]
  MasN3_40930: hypothetical protein [K02398]
